# Arabinogalactan biosynthesis - Mycobacterium - Amycolatopsis acidiphila
KEGG pathway aacd00572
Organism: Amycolatopsis acidiphila (Prokaryotes > Bacteria > Actinomycetota > Amycolatopsis)
Projected from a reference pathway through KEGG orthologs, so not all of it need apply to this organism.
Class: Metabolism > Glycan biosynthesis and metabolism

Galactofuranan biosynthesis, decaprenyl phosphate + UDP-GlcNAc (+ dTDP-Rha/UDP-Galf) => GL-5 (module M00888, complete in this genome):
1) Decaprenol phosphate + UDP-N-acetyl-D-glucosamine => GlcNAc-pyrophosphoryldecaprenol. UDP-N-acetyl-D-glucosamine + Decaprenol phosphate <=> UMP + GlcNAc-pyrophosphoryldecaprenol (R12075, EC 2.7.8.35). Catalysed by UDP-GlcNAc:undecaprenyl-phosphate/decaprenyl-phosphate GlcNAc-1-phosphate transferase: LWP59_06580.
2) GlcNAc-pyrophosphoryldecaprenol + dTDP-L-rhamnose => Rhamnosyl-N-acetyl-glucosaminyl-decaprenyl diphosphate. dTDP-L-rhamnose + GlcNAc-pyrophosphoryldecaprenol <=> dTDP + Rhamnosyl-N-acetyl-glucosaminyl-decaprenyl diphosphate (R12077, EC 2.4.1.289). Catalysed by N-acetylglucosaminyl-diphospho-decaprenol L-rhamnosyltransferase: LWP59_04440.
3) Rhamnosyl-N-acetyl-glucosaminyl-decaprenyl diphosphate + UDP-alpha-D-galactofuranose => Glycolipid 3. UDP-alpha-D-galactofuranose + Rhamnosyl-N-acetyl-glucosaminyl-decaprenyl diphosphate <=> UDP + Glycolipid 3 (R12078, EC 2.4.1.287). Catalysed by rhamnopyranosyl-N-acetylglucosaminyl-diphospho-decaprenol beta-1,3/1,4-galactofuranosyltransferase: LWP59_00945.
4) Glycolipid 3 => Glycolipid 4. UDP-alpha-D-galactofuranose + Glycolipid 3 <=> UDP + Glycolipid 4 (R12079, EC 2.4.1.287). Catalysed by rhamnopyranosyl-N-acetylglucosaminyl-diphospho-decaprenol beta-1,3/1,4-galactofuranosyltransferase: LWP59_00945.
5) Glycolipid 4 => Glycolipid 5. UDP-alpha-D-galactofuranose + Glycolipid 4 <=> UDP + Glycolipid 5 (R12080, EC 2.4.1.288). Catalysed by galactofuranosylgalactofuranosylrhamnosyl-N-acetylglucosaminyl-diphospho-decaprenol beta-1,5/1,6-galactofuranosyltransferase: LWP59_00915, LWP59_00960.

Other genes on the map:
LWP59_00850: galactan 5-O-arabinofuranosyltransferase [K13686; EC 2.4.2.46]
LWP59_36045: galactan 5-O-arabinofuranosyltransferase [K13686; EC 2.4.2.46]

Modules complete in this genome:
Galactofuranan biosynthesis, decaprenyl phosphate + UDP-GlcNAc (+ dTDP-Rha/UDP-Galf) => GL-5 (M00888)
